One subsystem of Path2Models BMID000000140504, a genome-scale metabolic model of Theileria parva strain Muguga: 10 reactions and 6 genes.
The model assigns no subsystems; reactions are grouped by the KEGG pathway of their KEGG reaction, so a group may be only a fragment of its pathway. Arrows are two-way because the pipeline did not curate directions.

- 2 H(+) + (S)-3-methyl-2-oxovalerate + Thiamine diphosphate ⇌ CO(2) + 2-Methyl-1-hydroxybutyl-TPP in the intracellular. R07603 (EC 1.2.4.4), encoded by BCKDHB [TP01_0956] or bkdA [TP04_0719] or dld1 [TP03_0227] or BCE2 [TP04_0457].
- H(+) + [Dihydrolipoyllysine-residue (2-methylpropanoyl)transferase] S-(2-methylbutanoyl)dihydrolipoyllysine + Thiamine diphosphate ⇌ 2-Methyl-1-hydroxybutyl-TPP + Enzyme N6-(lipoyl)lysine in the intracellular. R07604 (EC 1.2.4.4), encoded by BCKDHB [TP01_0956] or bkdA [TP04_0719] or dld1 [TP03_0227] or BCE2 [TP04_0457].
- H(+) + NADH(2-) + Enzyme N6-(lipoyl)lysine ⇌ dihydrolipoylprotein + NAD(+) in the intracellular. enzyme N6-(dihydrolipoyl)lysine:NAD+ oxidoreductase (EC 1.8.1.4), encoded by dld1 [TP03_0227] or KGD2 [TP01_0262] or ogdh [TP03_0124] or BCKDHB [TP01_0956] or BCE2 [TP04_0457] or bkdA [TP04_0719].
- dihydrolipoylprotein + 2-methylbutanoyl-CoA ⇌ CoA + [Dihydrolipoyllysine-residue (2-methylpropanoyl)transferase] S-(2-methylbutanoyl)dihydrolipoyllysine in the intracellular. (S)-2-methylbutanoyl-CoA:enzyme N6-(dihydrolipoyl)lysine S-(2-methylbutanoyl)transferase (EC 2.3.1.168), encoded by BCE2 [TP04_0457] or BCKDHB [TP01_0956] or dld1 [TP03_0227] or bkdA [TP04_0719].
- dihydrolipoylprotein + isobutyryl-CoA ⇌ CoA + [Dihydrolipoyllysine-residue (2-methylpropanoyl)transferase] S-(2-methylpropanoyl)dihydrolipoyllysine in the intracellular. 2-methylpropanoyl-CoA:enzyme N6-(dihydrolipoyl)lysine S-(2-methylpropanoyl)transferase (EC 2.3.1.168), encoded by BCE2 [TP04_0457].
- H(+) + [Dihydrolipoyllysine-residue (2-methylpropanoyl)transferase] S-(2-methylpropanoyl)dihydrolipoyllysine + Thiamine diphosphate ⇌ 2-Methyl-1-hydroxypropyl-TPP + Enzyme N6-(lipoyl)lysine in the intracellular. R07600 (EC 1.2.4.4), encoded by BCKDHB [TP01_0956] or bkdA [TP04_0719].
- 2 H(+) + 3-methyl-2-oxobutanoate + Thiamine diphosphate ⇌ CO(2) + 2-Methyl-1-hydroxypropyl-TPP in the intracellular. R07599 (EC 1.2.4.4), encoded by BCKDHB [TP01_0956] or bkdA [TP04_0719].
- 2 H(+) + 4-methyl-2-oxopentanoate + Thiamine diphosphate ⇌ CO(2) + 3-Methyl-1-hydroxybutyl-TPP in the intracellular. R07601 (EC 1.2.4.4), encoded by BCKDHB [TP01_0956] or bkdA [TP04_0719].
- H(+) + [Dihydrolipoyllysine-residue (2-methylpropanoyl)transferase] S-(3-methylbutanoyl)dihydrolipoyllysine + Thiamine diphosphate ⇌ 3-Methyl-1-hydroxybutyl-TPP + Enzyme N6-(lipoyl)lysine in the intracellular. R07602 (EC 1.2.4.4), encoded by BCKDHB [TP01_0956] or bkdA [TP04_0719].
- dihydrolipoylprotein + isovaleryl-CoA ⇌ CoA + [Dihydrolipoyllysine-residue (2-methylpropanoyl)transferase] S-(3-methylbutanoyl)dihydrolipoyllysine in the intracellular. 3-methylbutanoyl-CoA:enzyme N6-(dihydrolipoyl)lysine S-(3-methylbutanoyl)transferase (EC 2.3.1.168), encoded by BCE2 [TP04_0457].

Genes: dld1, KGD2, ogdh, BCKDHB, BCE2, bkdA

Subsystem: Valine, leucine and isoleucine degradation